Glutathione metabolism in Sphingopyxis lindanitolerans

Class: Sulfur metabolism. Proteins placed by automatic annotation (unreviewed entries).

Member: glutathione gamma-glutamate hydrolase (EC 3.4.19.13); gamma-glutamyltransferase (EC 2.3.2.2). Genes: ggt (CVO77_04650, A0A2S8B9V9)
  glutathione + H2O = L-cysteinylglycine + L-glutamate [RHEA:28807]
  an N-terminal (5-L-glutamyl)-[peptide] + an alpha-amino acid = 5-L-glutamyl amino acid + an N-terminal L-alpha-aminoacyl-[peptide] [RHEA:23904]
  an S-substituted glutathione + H2O = an S-substituted L-cysteinylglycine + L-glutamate [RHEA:59468]
